A KEGG organism pathway
Organism: Terrisporobacter mayombei (Prokaryotes > Bacteria > Clostridia > Terrisporobacter)
The steps and any description are KEGG's general ones. This genome's genes are matched to them by orthology.

## Reaction sequence 1
1. D-Fructose 6-phosphate + D-Glyceraldehyde 3-phosphate <=> D-Erythrose 4-phosphate + D-Xylulose 5-phosphate (R01067, EC 2.2.1.1). Catalysed by transketolase: aptB_1 (TEMA_28720), aptA_1 (TEMA_28730), aptA_2 (TEMA_32060), aptB_2 (TEMA_32070), aptA_3 (TEMA_35710), aptB_3 (TEMA_35720).
2. D-Erythrose 4-phosphate + D-Fructose 6-phosphate <=> Sedoheptulose 7-phosphate + D-Glyceraldehyde 3-phosphate. Sedoheptulose 7-phosphate + D-Glyceraldehyde 3-phosphate <=> D-Erythrose 4-phosphate + D-Fructose 6-phosphate (R08575, EC 2.2.1.2). Catalysed by transaldolase: tal_1 (TEMA_16680), tal_2 (TEMA_28710).
3. Sedoheptulose 7-phosphate + D-Glyceraldehyde 3-phosphate <=> D-Ribose 5-phosphate + D-Xylulose 5-phosphate (R01641, EC 2.2.1.1). Catalysed by transketolase: aptB_1, aptA_1, aptA_2, aptB_2, aptA_3, aptB_3.
4. D-Xylulose 5-phosphate <=> D-Ribulose 5-phosphate. D-Ribulose 5-phosphate <=> D-Xylulose 5-phosphate (R01529, EC 5.1.3.1). Catalysed by ribulose-phosphate 3-epimerase: rpe (TEMA_19110).
5. D-Ribulose 5-phosphate <=> D-Ribose 5-phosphate. D-Ribose 5-phosphate <=> D-Ribulose 5-phosphate (R01056, EC 5.3.1.6). Catalysed by ribose 5-phosphate isomerase B: ywlF (TEMA_31900).

## Reaction sequence 2 (genes listed for only part of it)
1. beta-D-Glucose 6-phosphate => D-Glucono-1,5-lactone 6-phosphate. Reaction R02736 or R10907. No gene is listed for this step.
2. D-Glucono-1,5-lactone 6-phosphate => 6-Phospho-D-gluconate. Reaction R02035. No gene is listed for this step.
3. 6-Phospho-D-gluconate => D-Ribulose 5-phosphate. Reaction R01528 or R10221. No gene is listed for this step.
4. D-Ribulose 5-phosphate <=> D-Xylulose 5-phosphate. Reaction R01529 (rpe), as in step 4 of reaction sequence 1.
5. From the product of step 3: D-Ribulose 5-phosphate <=> D-Ribose 5-phosphate. Reaction R01056 (ywlF), as in step 5 of reaction sequence 1.
6. D-Ribose 5-phosphate + D-Xylulose 5-phosphate <=> Sedoheptulose 7-phosphate + D-Glyceraldehyde 3-phosphate. Reaction R01641 (aptB_1, aptA_1, aptA_2, aptB_2, aptA_3, aptB_3), as in step 3 of reaction sequence 1.
7. Sedoheptulose 7-phosphate + D-Glyceraldehyde 3-phosphate <=> D-Erythrose 4-phosphate + D-Fructose 6-phosphate. Reaction R08575 (tal_1, tal_2), as in step 2 of reaction sequence 1.
8. D-Erythrose 4-phosphate + D-Xylulose 5-phosphate <=> D-Fructose 6-phosphate + D-Glyceraldehyde 3-phosphate. Reaction R01067 (aptB_1, aptA_1, aptA_2, aptB_2, aptA_3, aptB_3), as in step 1 of reaction sequence 1.
9. D-Fructose 6-phosphate <=> alpha-D-Glucose 6-phosphate. alpha-D-Glucose 6-phosphate <=> D-Fructose 6-phosphate (R13199, EC 5.3.1.9). Catalysed by glucose-6-phosphate isomerase: pgi (TEMA_33040).
10. alpha-D-Glucose 6-phosphate <=> beta-D-Glucose 6-phosphate (R02739, EC 5.3.1.9). Catalysed by glucose-6-phosphate isomerase: pgi.

## Reaction sequence 3 (genes listed for only part of it)
1. D-Ribulose 5-phosphate + Formaldehyde <=> D-arabino-Hex-3-ulose 6-phosphate. Reaction R05338. No gene is listed for this step.
2. D-arabino-Hex-3-ulose 6-phosphate <=> D-Fructose 6-phosphate. Reaction R05339. No gene is listed for this step.
3. D-Fructose 6-phosphate => D-Fructose 1,6-bisphosphate. ATP + D-Fructose 6-phosphate <=> ADP + D-Fructose 1,6-bisphosphate (R00756, EC 2.7.1.11). Catalysed by 6-phosphofructokinase 1: pfkA (TEMA_32560).
4. D-Fructose 1,6-bisphosphate <=> D-Glyceraldehyde 3-phosphate. D-Fructose 1,6-bisphosphate <=> Glycerone phosphate + D-Glyceraldehyde 3-phosphate (R01068, EC 4.1.2.13). Catalysed by fructose-bisphosphate aldolase, class II: fba (TEMA_26760), ydjI (TEMA_36030).

## Further reactions
  D-Ribose 5-phosphate <=> 5-Phospho-alpha-D-ribose 1-diphosphate. ATP + D-Ribose 5-phosphate <=> AMP + 5-Phospho-alpha-D-ribose 1-diphosphate (R01049, EC 2.7.6.1). Catalysed by ribose-phosphate pyrophosphokinase: prs (TEMA_31620).
  D-Fructose 1,6-bisphosphate => D-Fructose 6-phosphate. D-Fructose 1,6-bisphosphate + H2O <=> D-Fructose 6-phosphate + Orthophosphate (R00762, EC 3.1.3.11). Catalysed by fructose-1,6-bisphosphatase II: glpX (TEMA_31810); fructose-1,6-bisphosphatase III: fbp (TEMA_40550).
  alpha-D-Glucose 6-phosphate <=> beta-D-Fructose 6-phosphate (R02740, EC 5.3.1.9). Catalysed by glucose-6-phosphate isomerase: pgi.
  D-Ribose <=> D-Ribose 5-phosphate. ATP + D-Ribose <=> ADP + D-Ribose 5-phosphate (R01051, EC 2.7.1.15). Catalysed by ribokinase: rbsK (TEMA_20460).
  alpha-D-Ribose 1-phosphate <=> D-Ribose 5-phosphate (R01057, EC 5.4.2.2, 5.4.2.7). Catalysed by phosphoglucomutase: pgcA (TEMA_15800); phosphopentomutase: deoB_1 (TEMA_00130), deoB_2 (TEMA_18650).
  2-Deoxy-D-ribose 1-phosphate <=> 2-Deoxy-D-ribose 5-phosphate (R02749, EC 5.4.2.7). Catalysed by phosphopentomutase: deoB_1, deoB_2.
  2-Deoxy-D-ribose 5-phosphate <=> D-Glyceraldehyde 3-phosphate. 2-Deoxy-D-ribose 5-phosphate <=> D-Glyceraldehyde 3-phosphate + Acetaldehyde (R01066, EC 4.1.2.4). Catalysed by deoxyribose-phosphate aldolase: deoC_1 (TEMA_00120), deoC_2 (TEMA_40430).
  Deoxyribose <=> 2-Deoxy-D-ribose 5-phosphate. 2-Deoxy-D-ribose 5-phosphate + ADP <=> Deoxyribose + ATP (R02750, EC 2.7.1.15). Catalysed by ribokinase: rbsK.

Name of this pathway: Pentose phosphate pathway - Terrisporobacter mayombei
KEGG pathway tmy00030
Class: Metabolism > Carbohydrate metabolism

## Modules complete in this genome
  PRPP biosynthesis, ribose-5P => PRPP (M00005)
  Pentose phosphate pathway, non-oxidative phase, fructose-6P => ribose-5P (M00007)
